Pathway: Valine, leucine and isoleucine biosynthesis - Halomonas huangheensis
KEGG pathway hhu00290
Organism: Halomonas huangheensis (Prokaryotes > Bacteria > other Gammaproteobacteria > Halomonas)
The steps and any description are KEGG's general ones. This genome's genes are matched to them by orthology.
Class: Metabolism > Amino acid metabolism

## Valine/isoleucine biosynthesis, pyruvate => valine / 2-oxobutanoate => isoleucine (module M00019, complete in this genome)
1) Pyruvate => (S)-2-Acetolactate. (S)-2-Acetolactate + CO2 <=> 2 Pyruvate (R00226, EC 2.2.1.6). Catalysed by acetolactate synthase I/II/III large subunit: AR456_02135, AR456_19550, AR456_02460, AR456_06870, AR456_20110, AR456_16890, AR456_09245; acetolactate synthase I/III small subunit: ilvH (AR456_02465).
2) (S)-2-Acetolactate <=> 3-Hydroxy-3-methyl-2-oxobutanoic acid (R05071, EC 1.1.1.86). Catalysed by ketol-acid reductoisomerase: AR456_02475.
3) 3-Hydroxy-3-methyl-2-oxobutanoic acid <=> (R)-2,3-Dihydroxy-3-methylbutanoate. (R)-2,3-Dihydroxy-3-methylbutanoate + NADP+ <=> 3-Hydroxy-3-methyl-2-oxobutanoic acid + NADPH + H+ (R04440, EC 1.1.1.86). Catalysed by ketol-acid reductoisomerase: AR456_02475.
- Alternative to steps 2-3: (S)-2-Acetolactate => (R)-2,3-Dihydroxy-3-methylbutanoate. (R)-2,3-Dihydroxy-3-methylbutanoate + NADP+ <=> (S)-2-Acetolactate + NADPH + H+ (R04439, EC 1.1.1.86). Catalysed by ketol-acid reductoisomerase: AR456_02475.
4) (R)-2,3-Dihydroxy-3-methylbutanoate => 3-Methyl-2-oxobutanoic acid. (R)-2,3-Dihydroxy-3-methylbutanoate <=> 3-Methyl-2-oxobutanoic acid + H2O (R04441, EC 4.2.1.9). Catalysed by dihydroxy-acid dehydratase: AR456_04790.
5) 3-Methyl-2-oxobutanoic acid => L-Valine. L-Valine + 2-Oxoglutarate <=> 3-Methyl-2-oxobutanoic acid + L-Glutamate (R01214, EC 2.6.1.42). Catalysed by branched-chain amino acid aminotransferase: AR456_16545.
6) New starting compound: 2-Oxobutanoate => (S)-2-Aceto-2-hydroxybutanoate. Pyruvate + 2-Oxobutanoate <=> (S)-2-Aceto-2-hydroxybutanoate + CO2 (R08648, EC 2.2.1.6). Catalysed by acetolactate synthase I/II/III large subunit: AR456_02135, AR456_19550, AR456_02460, AR456_06870, AR456_20110, AR456_16890, AR456_09245; acetolactate synthase I/III small subunit: ilvH.
7) (S)-2-Aceto-2-hydroxybutanoate <=> (R)-3-Hydroxy-3-methyl-2-oxopentanoate (R05069, EC 1.1.1.86). Catalysed by ketol-acid reductoisomerase: AR456_02475.
8) (R)-3-Hydroxy-3-methyl-2-oxopentanoate <=> (R)-2,3-Dihydroxy-3-methylpentanoate. (R)-2,3-Dihydroxy-3-methylpentanoate + NADP+ <=> (R)-3-Hydroxy-3-methyl-2-oxopentanoate + NADPH + H+ (R05068, EC 1.1.1.86). Catalysed by ketol-acid reductoisomerase: AR456_02475.
9) (R)-2,3-Dihydroxy-3-methylpentanoate => (S)-3-Methyl-2-oxopentanoic acid. (R)-2,3-Dihydroxy-3-methylpentanoate <=> (S)-3-Methyl-2-oxopentanoic acid + H2O (R05070, EC 4.2.1.9). Catalysed by dihydroxy-acid dehydratase: AR456_04790.
10) (S)-3-Methyl-2-oxopentanoic acid => L-Isoleucine. L-Isoleucine + 2-Oxoglutarate <=> (S)-3-Methyl-2-oxopentanoic acid + L-Glutamate (R02199, EC 2.6.1.42). Catalysed by branched-chain amino acid aminotransferase: AR456_16545.

## Leucine biosynthesis, 2-oxoisovalerate => 2-oxoisocaproate (module M00432, complete in this genome)
1) 3-Methyl-2-oxobutanoic acid + Acetyl-CoA => alpha-Isopropylmalate. alpha-Isopropylmalate + CoA <=> Acetyl-CoA + 3-Methyl-2-oxobutanoic acid + H2O (R01213, EC 2.3.3.13). Catalysed by 2-isopropylmalate synthase: AR456_05130, AR456_16385.
2) alpha-Isopropylmalate <=> (2R,3S)-3-Isopropylmalate. alpha-Isopropylmalate <=> 2-Isopropylmaleate + H2O (R03968, EC 4.2.1.33). Catalysed by 3-isopropylmalate/(R)-2-methylmalate dehydratase large subunit: AR456_08220; 3-isopropylmalate/(R)-2-methylmalate dehydratase small subunit: AR456_08225. Then: (2R,3S)-3-Isopropylmalate <=> 2-Isopropylmaleate + H2O (R04001, EC 4.2.1.33). Catalysed by 3-isopropylmalate/(R)-2-methylmalate dehydratase large subunit: AR456_08220; 3-isopropylmalate/(R)-2-methylmalate dehydratase small subunit: AR456_08225.
3) (2R,3S)-3-Isopropylmalate => 4-Methyl-2-oxopentanoate. (2R,3S)-3-Isopropylmalate + NAD+ <=> (2S)-2-Isopropyl-3-oxosuccinate + NADH + H+ (R04426, EC 1.1.1.85). Catalysed by 3-isopropylmalate dehydrogenase: AR456_06575, AR456_08230. Then: 4-Methyl-2-oxopentanoate + CO2 <=> (2S)-2-Isopropyl-3-oxosuccinate (R01652). Non-enzymatic.

## Isoleucine biosynthesis, pyruvate => 2-oxobutanoate (module M00535, partly present)
1) Pyruvate => (R)-2-Methylmalate. Reaction R07399. No gene is listed for this step.
2) (R)-2-Methylmalate => 2-Methylmaleate. (R)-2-Methylmalate <=> 2-Methylmaleate + H2O (R03896, EC 4.2.1.35). Catalysed by 3-isopropylmalate/(R)-2-methylmalate dehydratase large subunit: AR456_08220; 3-isopropylmalate/(R)-2-methylmalate dehydratase small subunit: AR456_08225.
3) 2-Methylmaleate => D-erythro-3-Methylmalate. 2-Methylmaleate + H2O <=> D-erythro-3-Methylmalate (R03898, EC 4.2.1.35). Catalysed by 3-isopropylmalate/(R)-2-methylmalate dehydratase large subunit: AR456_08220; 3-isopropylmalate/(R)-2-methylmalate dehydratase small subunit: AR456_08225.
4) D-erythro-3-Methylmalate => 2-Oxobutanoate. 2-Oxobutanoate + CO2 + NADH + H+ <=> D-erythro-3-Methylmalate + NAD+ (R00994, EC 1.1.1.85). Catalysed by 3-isopropylmalate dehydrogenase: AR456_06575, AR456_08230.

## Further reactions
- L-Threonine => 2-Oxobutanoate. L-Threonine <=> 2-Oxobutanoate + Ammonia (R00996, EC 4.3.1.19). Catalysed by threonine dehydratase: AR456_14140, eutB (AR456_15060), AR456_00120.
- 3-Methyl-2-oxobutanoic acid <=> L-Valine. L-Valine + Pyruvate <=> 3-Methyl-2-oxobutanoic acid + L-Alanine (R01215, EC 2.6.1.66). Catalysed by alanine-synthesizing transaminase: AR456_06125.
- L-Leucine <=> 4-Methyl-2-oxopentanoate. L-Leucine + 2-Oxoglutarate <=> 4-Methyl-2-oxopentanoate + L-Glutamate (R01090, EC 2.6.1.42). Catalysed by branched-chain amino acid aminotransferase: AR456_16545.

## Modules complete in this genome
- Valine/isoleucine biosynthesis, pyruvate => valine / 2-oxobutanoate => isoleucine (M00019)
- Isoleucine biosynthesis, threonine => 2-oxobutanoate => isoleucine (M00570)
- Leucine biosynthesis, 2-oxoisovalerate => 2-oxoisocaproate (M00432)
